alpha-Linolenic acid metabolism - Castellaniella ginsengisoli
KEGG pathway cgin00592
Organism: Castellaniella ginsengisoli (Prokaryotes > Bacteria > Betaproteobacteria > Castellaniella)
The steps and any description are KEGG's general ones. This genome's genes are matched to them by orthology.
Class: Metabolism > Lipid metabolism

Reactions
* 3-Oxo-OPC8-CoA => OPC6-CoA. OPC6-CoA + Acetyl-CoA <=> CoA + 3-Oxo-OPC8-CoA (R07891, EC 2.3.1.16). Catalysed by acetyl-CoA acyltransferase: ABRZ00_05190, ABRZ00_05960.
* 3-Oxo-OPC6-CoA => OPC4-CoA. OPC4-CoA + Acetyl-CoA <=> CoA + 3-Oxo-OPC6-CoA (R07895, EC 2.3.1.16). Catalysed by acetyl-CoA acyltransferase: ABRZ00_05190, ABRZ00_05960.
* 3-Oxo-OPC4-CoA => (+)-7-Isojasmonic acid CoA. (+)-7-Isojasmonic acid CoA + Acetyl-CoA <=> CoA + 3-Oxo-OPC4-CoA (R07899, EC 2.3.1.16). Catalysed by acetyl-CoA acyltransferase: ABRZ00_05190, ABRZ00_05960.
